Menaquinone biosynthesis in Victivallales bacterium CCUG 44730

Genome GCA_002998355.1 (Other_Bacteria); 3 of 12 orthologous groups present.

- MenH, 2-succinyl-6-hydroxy-2,4-cyclohexadiene-1-carboxylate synthase (COG0596; EC 4.2.99.20): C5Q97_01355 (AVM43419.1, 261 aa), C5Q97_09500 (AVM44929.1, 845 aa), C5Q97_20690 (AVM47008.1, 273 aa)
- MenE/FadK, O-succinylbenzoic acid-CoA ligase (COG0318; EC 6.2.1.26): C5Q97_10445 (AVM45092.1, 756 aa)
- FadM, 1,4-dihydroxy-2-naphthoyl-CoA hydrolase (COG0824; EC 3.1.2.28): C5Q97_11220 (AVM45237.1, 138 aa)
Not found in this genome: MenF (COG1169), MenD (COG1165), MenC (COG1441), MenB (COG0447), MenA (COG1575), MqnA (COG1427), Add (COG1816), MtnN (COG0775), MqnD (COG2107)
